Glycine, serine and threonine metabolism in Corynebacterium bovis DSM 20582 CIP 54 80
Subsystem of EMBL GEMs Corynebacterium bovis DSM 20582 CIP 54 80, a genome-scale metabolic model of Corynebacterium bovis DSM 20582 CIP 54 80. It holds 3 reactions and 3 genes.
The model file names no subsystems; reactions are grouped by the subsystem or pathway that their identifiers have in BiGG, VMH, KEGG or MetaCyc, so a group may be only a fragment of its pathway.

1. Betaine-aldehyde dehydrogenase, EC 1.2.1.8
   Betaine aldehyde + H2O + NAD+ => Glycine betaine + 2 H+ + NADH  (cytosol)
   Genes: WP_083825978.1

2. L-cysteine, EC 4.2.1.22
   Hydrogen sulfide + L-Serine => L-Cysteine + H2O  (cytosol)
   Genes: CXF46_RS09170 [WP_010270169_1]

3. Glycine-cleavage complex, EC 1.4.4.2
   Glycine + H+ + Lipoylprotein => CO2 + S Aminomethyldihydrolipoylprotein  (cytosol)
   Genes: gcvP [WP_010266520_1]

Genes: WP_083825978.1, CXF46_RS09170, gcvP